Organism: Brevibacterium mcbrellneri ATCC 49030. Proteins placed by automatic annotation (unreviewed entries).

Sub-pathway: AMP from ADP
Step 1 of 1: adenylate kinase (EC 2.7.4.3). Genes: adk (HMPREF0183_2109, D4YQ99)
  AMP + ATP = 2 ADP [RHEA:12973]

Pathway: AMP biosynthesis via salvage pathway (purine metabolism) in Brevibacterium mcbrellneri ATCC 49030.
